Pyrimidine metabolism - Dickeya poaceiphila
KEGG pathway dic00240
Organism: Dickeya poaceiphila (Prokaryotes > Bacteria > Enterobacteria > Dickeya)
The steps and any description are KEGG's general ones. This genome's genes are matched to them by orthology.
Class: Metabolism > Nucleotide metabolism

[De novo pyrimidine biosynthesis, glutamine (+ PRPP) => UMP (module M00051, complete in this genome)]
1) L-Glutamine => Carbamoyl phosphate. 2 ATP + L-Glutamine + HCO3- + H2O <=> 2 ADP + Orthophosphate + L-Glutamate + Carbamoyl phosphate (R00575, EC 6.3.5.5). Catalysed by carbamoyl-phosphate synthase large subunit: carB (Dpoa569_000555); carbamoyl-phosphate synthase small subunit: carA (Dpoa569_000554).
2) Carbamoyl phosphate => N-Carbamoyl-L-aspartate. Carbamoyl phosphate + L-Aspartate <=> Orthophosphate + N-Carbamoyl-L-aspartate (R01397, EC 2.1.3.2). Catalysed by aspartate carbamoyltransferase catalytic subunit: pyrB (Dpoa569_003574); aspartate carbamoyltransferase regulatory subunit: pyrI (Dpoa569_003575).
3) N-Carbamoyl-L-aspartate <=> (S)-Dihydroorotate. (S)-Dihydroorotate + H2O <=> N-Carbamoyl-L-aspartate (R01993, EC 3.5.2.3). Catalysed by dihydroorotase: pyrC (Dpoa569_001487), Dpoa569_000055.
4) (S)-Dihydroorotate <=> Orotate. (S)-Dihydroorotate + Quinone <=> Orotate + Hydroquinone (R01868, EC 1.3.5.2). Catalysed by dihydroorotate dehydrogenase: pyrD (Dpoa569_001550).
5) Orotate + 5-Phospho-alpha-D-ribose 1-diphosphate <=> Orotidine 5'-phosphate. Orotidine 5'-phosphate + Diphosphate <=> Orotate + 5-Phospho-alpha-D-ribose 1-diphosphate (R01870, EC 2.4.2.10). Catalysed by orotate phosphoribosyltransferase: pyrE (Dpoa569_003778).
6) Orotidine 5'-phosphate => UMP. Orotidine 5'-phosphate <=> UMP + CO2 (R00965, EC 4.1.1.23). Catalysed by orotidine-5'-phosphate decarboxylase: pyrF (Dpoa569_001601).

[Pyrimidine deoxyribonucleotide biosynthesis, UDP => dTTP (module M00938, complete in this genome)]
1) UDP => dUDP. dUDP + Thioredoxin disulfide + H2O <=> Thioredoxin + UDP (R02018, EC 1.17.4.1). Catalysed by ribonucleoside-diphosphate reductase alpha chain: nrdA (Dpoa569_002653); ribonucleoside-diphosphate reductase beta chain: nrdB (Dpoa569_002654).
2) dUDP <=> dUTP. ATP + dUDP <=> ADP + dUTP (R02331, EC 2.7.4.6). Catalysed by nucleoside-diphosphate kinase: Dpoa569_000927.
3) dUTP => dUMP. dUTP + H2O <=> dUMP + Diphosphate (R02100, EC 3.6.1.23). Catalysed by dUTP diphosphatase: Dpoa569_003776.
4) dUMP => dTMP. dUMP + 5,10-Methylenetetrahydrofolate <=> Dihydrofolate + dTMP (R02101, EC 2.1.1.45). Catalysed by thymidylate synthase: thyA (Dpoa569_002828).
5) dTMP => dTDP. ATP + dTMP <=> ADP + dTDP (R02094, EC 2.7.4.9). Catalysed by dTMP kinase: Dpoa569_001502.
6) dTDP <=> dTTP. ATP + dTDP <=> ADP + dTTP (R02093, EC 2.7.4.6). Catalysed by nucleoside-diphosphate kinase: Dpoa569_000927.

[Pyrimidine ribonucleotide biosynthesis, UMP => UDP/UTP,CDP/CTP (module M00052, complete in this genome)]
1) UMP <=> UDP. ATP + UMP <=> ADP + UDP (R00158, EC 2.7.4.22). Catalysed by uridylate kinase: pyrH (Dpoa569_002792).
2) UDP <=> UTP. ATP + UDP <=> ADP + UTP (R00156, EC 2.7.4.6). Catalysed by nucleoside-diphosphate kinase: Dpoa569_000927.
3) UTP => CTP. ATP + UTP + Ammonia <=> ADP + Orthophosphate + CTP (R00571, EC 6.3.4.2). Catalysed by CTP synthase: pyrG (Dpoa569_000787). Alternatively: ATP + UTP + L-Glutamine + H2O <=> ADP + Orthophosphate + CTP + L-Glutamate (R00573, EC 6.3.4.2). Catalysed by CTP synthase: pyrG.
4) CTP <=> CDP. ATP + CDP <=> ADP + CTP (R00570, EC 2.7.4.6). Catalysed by nucleoside-diphosphate kinase: Dpoa569_000927.

[Deoxyribonucleotide biosynthesis, ADP/GDP/CDP/UDP => dATP/dGTP/dCTP/dUTP (module M00053, complete in this genome)]
1) ADP => dADP. dADP + Thioredoxin disulfide + H2O <=> Thioredoxin + ADP (R02017, EC 1.17.4.1). Catalysed by ribonucleoside-diphosphate reductase alpha chain: nrdA; ribonucleoside-diphosphate reductase beta chain: nrdB.
2) dADP => dATP. ATP + dADP <=> ADP + dATP (R01137, EC 2.7.4.6). Catalysed by nucleoside-diphosphate kinase: Dpoa569_000927.
3) New starting compound: GDP => dGDP. dGDP + Thioredoxin disulfide + H2O <=> GDP + Thioredoxin (R02019, EC 1.17.4.1). Catalysed by ribonucleoside-diphosphate reductase alpha chain: nrdA; ribonucleoside-diphosphate reductase beta chain: nrdB.
4) dGDP => dGTP. ATP + dGDP <=> ADP + dGTP (R01857, EC 2.7.4.6). Catalysed by nucleoside-diphosphate kinase: Dpoa569_000927.
5) New starting compound: CDP => dCDP. dCDP + Thioredoxin disulfide + H2O <=> Thioredoxin + CDP (R02024, EC 1.17.4.1). Catalysed by ribonucleoside-diphosphate reductase alpha chain: nrdA; ribonucleoside-diphosphate reductase beta chain: nrdB.
6) dCDP <=> dCTP. ATP + dCDP <=> ADP + dCTP (R02326, EC 2.7.4.6). Catalysed by nucleoside-diphosphate kinase: Dpoa569_000927.
7) New starting compound: UDP => dUDP. Reaction R02018 (nrdA, nrdB), as in step 1 of module M00938.
8) dUDP <=> dUTP. Reaction R02331 (Dpoa569_000927), as in step 2 of module M00938.

[Further reactions]
- 3-Oxopropanoate => 3-Hydroxypropanoate. 3-Hydroxypropanoate + NADP+ <=> 3-Oxopropanoate + NADPH + H+ (R09289, EC 1.1.1.-). Catalysed by 3-hydroxy acid dehydrogenase / malonic semialdehyde reductase: ydfG (Dpoa569_001919).
- Uracil => UMP. UMP + Diphosphate <=> Uracil + 5-Phospho-alpha-D-ribose 1-diphosphate (R00966, EC 2.4.2.9). Catalysed by uracil phosphoribosyltransferase: Dpoa569_002621.
- UMP => Uridine. UMP + H2O <=> Uridine + Orthophosphate (R00963, EC 3.1.3.5). Catalysed by 5'-nucleotidase / UDP-sugar diphosphatase: Dpoa569_002663.
- Uridine => UMP. ATP + Uridine <=> ADP + UMP (R00964, EC 2.7.1.48). Catalysed by uridine kinase: Dpoa569_002491.
- Uracil <=> Pseudouridine 5'-phosphate. Uracil + D-Ribose 5-phosphate <=> Pseudouridine 5'-phosphate + H2O (R01055, EC 4.2.1.70). Catalysed by pseudouridylate synthase: Dpoa569_003821.
- UMP => Uracil. UMP + H2O <=> Uracil + D-Ribose 5-phosphate (R12955, EC 3.2.2.10). Catalysed by pyrimidine/purine-5'-nucleotide nucleosidase: Dpoa569_002806.
- Uridine => UMP. UTP + Uridine <=> UDP + UMP (R00967). Catalysed by uridine kinase: Dpoa569_002491.
- Uridine => UMP. GTP + Uridine <=> GDP + UMP (R00968, EC 2.7.1.48). Catalysed by uridine kinase: Dpoa569_002491.
- Uridine => UMP. ITP + Uridine <=> IDP + UMP (R00970). Catalysed by uridine kinase: Dpoa569_002491.
- Uridine => Uracil. Uridine + H2O <=> Uracil + D-Ribose (R01080, EC 3.2.2.3, 3.2.2.8). Catalysed by non-specific riboncleoside hydrolase: rihC (Dpoa569_000551).
- Uridine <=> Uracil. Uridine + Orthophosphate <=> Uracil + alpha-D-Ribose 1-phosphate (R01876, EC 2.4.2.2, 2.4.2.3). Catalysed by uridine phosphorylase: Dpoa569_003744; purine/pyrimidine-nucleoside phosphorylase: ppnP (Dpoa569_002744).
- Uridine => UMP. dGTP + Uridine <=> dGDP + UMP (R01880). Catalysed by uridine kinase: Dpoa569_002491.
- Uridine => UMP. dTTP + Uridine <=> dTDP + UMP (R02097). Catalysed by uridine kinase: Dpoa569_002491.
- Uridine => UMP. dCTP + Uridine <=> dCDP + UMP (R02327). Catalysed by uridine kinase: Dpoa569_002491.
- Uridine => UMP. dUTP + Uridine <=> dUDP + UMP (R02332). Catalysed by uridine kinase: Dpoa569_002491.
- dUMP => dUDP. ATP + dUMP <=> ADP + dUDP (R02098, EC 2.7.4.9). Catalysed by dTMP kinase: Dpoa569_001502.
- dUMP => Deoxyuridine. dUMP + H2O <=> Deoxyuridine + Orthophosphate (R02102, EC 3.1.3.5, 3.1.3.89). Catalysed by 5'-deoxynucleotidase: Dpoa569_001138; 5'-nucleotidase / UDP-sugar diphosphatase: Dpoa569_002663.
- Deoxyuridine => dUMP. ATP + Deoxyuridine <=> ADP + dUMP (R02099, EC 2.7.1.21). Catalysed by thymidine kinase: Dpoa569_001986.
- Deoxyuridine <=> Uracil. Deoxyuridine + Orthophosphate <=> Uracil + 2-Deoxy-D-ribose 1-phosphate (R02484, EC 2.4.2.3, 2.4.2.4). Catalysed by uridine phosphorylase: Dpoa569_003744; thymidine phosphorylase: deoA (Dpoa569_003316).
- dTMP => Thymidine. dTMP + H2O <=> Thymidine + Orthophosphate (R01569, EC 3.1.3.5, 3.1.3.89). Catalysed by 5'-deoxynucleotidase: Dpoa569_001138; 5'-nucleotidase / UDP-sugar diphosphatase: Dpoa569_002663.
- Thymidine => dTMP. ATP + Thymidine <=> ADP + dTMP (R01567, EC 2.7.1.21). Catalysed by thymidine kinase: Dpoa569_001986.
- dTMP => Thymine. dTMP + H2O <=> Thymine + 2-Deoxy-D-ribose 1-phosphate (R12956, EC 3.2.2.10). Catalysed by pyrimidine/purine-5'-nucleotide nucleosidase: Dpoa569_002806.
- Thymidine <=> Thymine + 2-Deoxy-D-ribose 1-phosphate. Thymidine + Orthophosphate <=> Thymine + 2-Deoxy-D-ribose 1-phosphate (R01570, EC 2.4.2.2, 2.4.2.4). Catalysed by thymidine phosphorylase: deoA; purine/pyrimidine-nucleoside phosphorylase: ppnP.
- dTTP => dTMP. dTTP + H2O <=> dTMP + Diphosphate (R11323, EC 3.6.1.9, 3.6.1.-). Catalysed by nucleoside triphosphate diphosphatase: mazG (Dpoa569_000786); nucleoside triphosphate pyrophosphatase: Dpoa569_003684.
- UTP => UMP. UTP + H2O <=> UMP + Diphosphate (R00662, EC 3.6.1.9, 3.6.1.-). Catalysed by nucleoside triphosphate diphosphatase: mazG; nucleoside triphosphate pyrophosphatase: Dpoa569_003684.
- UTP => dUTP. UTP + Formate <=> dUTP + CO2 + H2O (R11635, EC 1.1.98.6). Catalysed by ribonucleoside-triphosphate reductase (formate): nrdD (Dpoa569_003588).
- CTP => CMP. CTP + H2O <=> CMP + Diphosphate (R00515, EC 3.6.1.9, 3.6.1.-). Catalysed by nucleoside triphosphate diphosphatase: mazG; nucleoside triphosphate pyrophosphatase: Dpoa569_003684.
- CMP => Cytosine. CMP + H2O <=> Cytosine + D-Ribose 5-phosphate (R00510, EC 3.2.2.10). Catalysed by pyrimidine/purine-5'-nucleotide nucleosidase: Dpoa569_002806.
- Cytosine <=> Cytidine. Cytidine + Orthophosphate <=> Cytosine + alpha-D-Ribose 1-phosphate (R02296, EC 2.4.2.2). Catalysed by purine/pyrimidine-nucleoside phosphorylase: ppnP.
- Cytidine => CMP. ATP + Cytidine <=> ADP + CMP (R00513, EC 2.7.1.48). Catalysed by uridine kinase: Dpoa569_002491.
- CMP => Cytidine. CMP + H2O <=> Cytidine + Orthophosphate (R00511, EC 3.1.3.5). Catalysed by 5'-nucleotidase / UDP-sugar diphosphatase: Dpoa569_002663.
- Cytidine => CMP. UTP + Cytidine <=> UDP + CMP (R00516). Catalysed by uridine kinase: Dpoa569_002491.
- CMP <=> CDP. ATP + CMP <=> ADP + CDP (R00512, EC 2.7.4.25). Catalysed by CMP/dCMP kinase: Dpoa569_002105.
- dCMP => Deoxycytidine. dCMP + H2O <=> Deoxycytidine + Orthophosphate (R01664, EC 3.1.3.5, 3.1.3.89). Catalysed by 5'-deoxynucleotidase: Dpoa569_001138; 5'-nucleotidase / UDP-sugar diphosphatase: Dpoa569_002663.
- dCMP <=> dCDP. ATP + dCMP <=> ADP + dCDP (R01665, EC 2.7.4.25). Catalysed by CMP/dCMP kinase: Dpoa569_002105.
- 2'-Deoxy-5-hydroxymethylcytidine-5'-diphosphate => 2'-Deoxy-5-hydroxymethylcytidine-5'-triphosphate. 2'-Deoxy-5-hydroxymethylcytidine-5'-diphosphate + ATP <=> 2'-Deoxy-5-hydroxymethylcytidine-5'-triphosphate + ADP (R00139, EC 2.7.4.6). Catalysed by nucleoside-diphosphate kinase: Dpoa569_000927.
- Deoxycytidine => Deoxyuridine. Deoxycytidine + H2O <=> Deoxyuridine + Ammonia (R02485, EC 3.5.4.5). Catalysed by cytidine deaminase: cdd (Dpoa569_002282).
- dCTP => dUTP. dCTP + H2O <=> dUTP + Ammonia (R02325, EC 3.5.4.13). Catalysed by dCTP deaminase: Dpoa569_002490.
- Cytidine => CMP. GTP + Cytidine <=> GDP + CMP (R00517, EC 2.7.1.48). Catalysed by uridine kinase: Dpoa569_002491.
- Cytidine => CMP. dATP + Cytidine <=> dADP + CMP (R01548). Catalysed by uridine kinase: Dpoa569_002491.
- Cytidine => Uridine. Cytidine + H2O <=> Uridine + Ammonia (R01878, EC 3.5.4.5). Catalysed by cytidine deaminase: cdd.
- Cytidine => CMP. dGTP + Cytidine <=> dGDP + CMP (R02091). Catalysed by uridine kinase: Dpoa569_002491.
- Cytidine => Cytosine. Cytidine + H2O <=> Cytosine + D-Ribose (R02137, EC 3.2.2.8). Catalysed by non-specific riboncleoside hydrolase: rihC.
- Cytidine => CMP. dCTP + Cytidine <=> dCDP + CMP (R02371). Catalysed by uridine kinase: Dpoa569_002491.
- Cytidine => CMP. dUTP + Cytidine <=> dUDP + CMP (R02372). Catalysed by uridine kinase: Dpoa569_002491.
- CTP => dCTP. CTP + Formate <=> dCTP + CO2 + H2O (R11636, EC 1.1.98.6). Catalysed by ribonucleoside-triphosphate reductase (formate): nrdD.
- 2',3'-Cyclic UMP => 3'-UMP. 2',3'-Cyclic UMP + H2O <=> 3'-UMP (R03538, EC 3.1.4.16). Catalysed by 2',3'-cyclic-nucleotide 2'-phosphodiesterase / 3'-nucleotidase: Dpoa569_000738.
- 3'-UMP => Uridine. 3'-UMP + H2O <=> Uridine + Orthophosphate (R01877, EC 3.1.3.6). Catalysed by 2',3'-cyclic-nucleotide 2'-phosphodiesterase / 3'-nucleotidase: Dpoa569_000738.
- 2',3'-Cyclic CMP => 3'-CMP. 2',3'-Cyclic CMP + H2O <=> 3'-CMP (R03929, EC 3.1.4.16). Catalysed by 2',3'-cyclic-nucleotide 2'-phosphodiesterase / 3'-nucleotidase: Dpoa569_000738.
- 3'-CMP => Cytidine. 3'-CMP + H2O <=> Cytidine + Orthophosphate (R02370, EC 3.1.3.6). Catalysed by 2',3'-cyclic-nucleotide 2'-phosphodiesterase / 3'-nucleotidase: Dpoa569_000738.

[Modules complete in this genome]
- De novo pyrimidine biosynthesis, glutamine (+ PRPP) => UMP (M00051)
- Pyrimidine ribonucleotide biosynthesis, UMP => UDP/UTP,CDP/CTP (M00052)
- Deoxyribonucleotide biosynthesis, ADP/GDP/CDP/UDP => dATP/dGTP/dCTP/dUTP (M00053)
- Pyrimidine deoxyribonucleotide biosynthesis, UDP => dTTP (M00938)
